Organism: Georgenia ruanii. Proteins placed by automatic annotation (unreviewed entries).

Other members. Genes: GB882_04570 (A0A7J9UVM1)

Pathway: phytoene biosynthesis (carotenoid biosynthesis) in Georgenia ruanii.
